One subsystem of EMBL GEMs Thiothrix lacustris DSM 21227, a genome-scale metabolic model of Thiothrix lacustris DSM 21227: 77 reactions and 42 genes.
The model file names no subsystems; reactions are grouped by the subsystem or pathway that their identifiers have in BiGG, VMH, KEGG or MetaCyc, so a group may be only a fragment of its pathway.

reaction | equation | compartment | EC | gene rule | PMID
Adenylate kinase | AMP + ATP <-> 2 ADP | cytosol | 2.7.4.3 | WP_028489679.1 | -
Adenylate cyclase | ATP -> CAMP + Diphosphate | cytosol | 4.6.1.1 | WP_028489971.1 or WP_028490470.1 | -
3',5'-cyclic-nucleotide phosphodiesterase | CAMP + H2O -> AMP + H+ | cytosol | 3.1.4.53 | WP_028488513.1 | -
Ap4A synthetase | 2 ATP + H+ -> P1,P4-Bis(5'-adenosyl) tetraphosphate + Diphosphate | cytosol | 2.7.7 | WP_028489417.1 | -
Ap4A hydrolase | P1,P4-Bis(5'-adenosyl) tetraphosphate + H2O -> 2 ADP + 2 H+ | cytosol | 3.6.1.41 | WP_028488815.1 | -
ATP amine hydrolysis (spontaneous) | ATP + H+ + H2O -> ITP + Ammonium | cytosol | 3.5.4.18 | none (spontaneous) | -
Adentylate kinase (ITP) | AMP + ITP <-> ADP + IDP | cytosol | - | - | -
Nucleoside-triphosphatase (ITP) | H2O + ITP -> H+ + IDP + Phosphate | cytosol | 3.6.1.5 | WP_051542965.1 | -
Nucleoside triphosphate pyrophosphorylase (itp) | H2O + ITP -> H+ + IMP + Diphosphate | cytosol | 3.6.1.8 | WP_028490425.1 | -
5'-nucleotidase (IMP) | H2O + IMP -> Inosine + Phosphate | cytosol | 3.1.3.5 | WP_028488337.1 | -
Purine-nucleoside phosphorylase (Inosine) | Inosine + Phosphate <-> Hypoxanthine + Alpha-D-Ribose 1-phosphate | cytosol | 2.4.2.15 | - | -
Hypoxanthine phosphoribosyltransferase (Hypoxanthine) | Hypoxanthine + 5-Phospho-alpha-D-ribose 1-diphosphate -> IMP + Diphosphate | cytosol | 2.4.2.8 | WP_028488051.1 | -
Purine-nucleoside phosphorylase (Deoxyinosine) | Deoxyinosine + Phosphate <-> 2-Deoxy-D-ribose 1-phosphate + Hypoxanthine | cytosol | 2.4.2.4 | - | -
Purine-nucleoside phosphorylase (Deoxyadenosine) | Deoxyadenosine + Phosphate <-> 2-Deoxy-D-ribose 1-phosphate + Adenine | cytosol | 2.4.2.1 | - | -
Adenine deaminase | Adenine + H+ + H2O -> Hypoxanthine + Ammonium | cytosol | 3.5.4.2 | - | -
Purine-nucleoside phosphorylase (Adenosine) | Adenosine + Phosphate <-> Adenine + Alpha-D-Ribose 1-phosphate | cytosol | 2.4.2.1 | - | -
Purine-nucleoside phosphorylase (Guanosine) | Guanosine + Phosphate <-> Guanine + Alpha-D-Ribose 1-phosphate | cytosol | 2.4.2.15 | - | -
Guanine phosphoribosyltransferase | Guanine + 5-Phospho-alpha-D-ribose 1-diphosphate -> GMP + Diphosphate | cytosol | 2.4.2.8 | WP_028488051.1 | -
Guanylate kinase (GMP:ATP) | ATP + GMP <-> ADP + GDP | cytosol | 2.7.4.8 | WP_028489589.1 | -
5'-nucleotidase (GMP) | GMP + H2O -> Guanosine + Phosphate | cytosol | 3.1.3.5 | WP_028488337.1 or WP_028489455.1 | -
Pyrimidine-nucleoside phosphorylase (uracil) | Phosphate + Uridine <-> Alpha-D-Ribose 1-phosphate + Uracil | cytosol | 2.4.2.3 | - | -
Uracil phosphoribosyltransferase | 5-Phospho-alpha-D-ribose 1-diphosphate + Uracil -> Diphosphate + UMP | cytosol | 2.4.2.9 | WP_028488556.1 | -
5'-nucleotidase (UMP) | H2O + UMP -> Phosphate + Uridine | cytosol | 3.1.3.5 | WP_028488337.1 or WP_028488421.1 or WP_028489455.1 or WP_051543146.1 | -
UMP kinase | ATP + UMP <-> ADP + UDP | cytosol | 2.7.4.4 | WP_028488125.1 or WP_028489166.1 | -
Cytosine deaminase | Cytosine + H+ + H2O -> Ammonium + Uracil | cytosol | 3.5.4.1 | WP_028487856.1 | -
Cytidylate kinase (CMP) | ATP + CMP <-> ADP + CDP | cytosol | 2.7.4.25 | WP_028489166.1 | -
Nucleoside-diphosphate kinase (ATP:CDP) | ATP + CDP <-> ADP + CTP | cytosol | 2.7.4.6 | WP_038140067.1 | -
Nucleoside-triphosphatase (CTP) | CTP + H2O -> CDP + H+ + Phosphate | cytosol | 3.6.1.5 | WP_051542965.1 | -
Ribonucleoside-diphosphate reductase (CDP) | CDP + Reduced thioredoxin -> DCDP + H2O + Oxidized thioredoxin | cytosol | 1.17.4.1 | WP_028489406.1 or WP_028490433.1 or (WP_084260428.1 and WP_084260435.1) | -
Cytidylate kinase (dCMP) | ATP + DCMP <-> ADP + DCDP | cytosol | 2.7.4.25 | WP_028489166.1 | -
Nucleoside-diphosphate kinase (ATP:dCDP) | ATP + DCDP <-> ADP + DCTP | cytosol | 2.7.4.6 | WP_038140067.1 | -
DCTP deaminase | DCTP + H+ + H2O -> DUTP + Ammonium | cytosol | 3.5.4.13 | WP_028489766.1 | -
DUTP diphosphatase | DUTP + H2O -> DUMP + H+ + Diphosphate | cytosol | 3.6.1.23 | WP_028487538.1 | -
5'-nucleotidase (dUMP) | DUMP + H2O -> Deoxyuridine + Phosphate | cytosol | 3.1.3.89 | WP_028488337.1 or WP_028488421.1 or WP_028489455.1 or WP_051543146.1 | -
Deoxyuridine kinase (ATP:Deoxyuridine) | ATP + Deoxyuridine -> ADP + DUMP + H+ | cytosol | 2.7.1.21 | - | -
Thymidylate synthase | DUMP + 5,10-Methylenetetrahydrofolate -> 7,8-Dihydrofolate + DTMP | cytosol | 2.1.1.45 | WP_028489039.1 or WP_028489415.1 | -
DTMP kinase | ATP + DTMP <-> ADP + DTDP | cytosol | 2.7.4.9 | WP_028489906.1 | -
Nucleoside-diphosphate kinase (ATP:dTDP) | ATP + DTDP <-> ADP + DTTP | cytosol | 2.7.4.6 | WP_038140067.1 | -
Nucleoside triphosphate pyrophosphorylase (dttp) | DTTP + H2O -> DTMP + H+ + Diphosphate | cytosol | 3.6.1.19 | WP_028488926.1 | -
5'-nucleotidase (dTMP) | DTMP + H2O -> Phosphate + Thymidine | cytosol | 3.1.3.89 | WP_028488337.1 or WP_028488421.1 or WP_028489455.1 or WP_051543146.1 | -
Thymidine kinase (ATP:thymidine) | ATP + Thymidine -> ADP + DTMP + H+ | cytosol | 2.7.1.21 | - | -
Uridylate kinase (dUMP) | ATP + DUMP <-> ADP + DUDP | cytosol | 2.7.4.9 | WP_028488125.1 or WP_028489906.1 | -
Nucleoside-diphosphate kinase (ATP:dUDP) | ATP + DUDP <-> ADP + DUTP | cytosol | 2.7.4.6 | WP_038140067.1 | -
Nucleoside triphosphate pyrophosphorylase (dctp) | DCTP + H2O -> DCMP + H+ + Diphosphate | cytosol | 3.6.1.65 | WP_028488926.1 | -
5'-nucleotidase (dCMP) | DCMP + H2O -> Deoxycytidine + Phosphate | cytosol | 3.1.3.89 | WP_028488337.1 or WP_028489455.1 | -
Nucleoside triphosphate pyrophosphorylase (ctp) | CTP + H2O -> CMP + H+ + Diphosphate | cytosol | 3.6.1.8 | WP_028488926.1 | -
Diguanylate cyclase | 2 GTP -> 2 Diphosphate + Cyclic diguanosine monophosphate | cytosol | - | WP_028489500.1 or WP_028489692.1 or WP_028490292.1 or WP_028490293.1 or WP_051542608.1 or WP_051543314.1 or WP_084260461.1 | -
GTP amine hydrolysis (spontaneous) | GTP + H+ + H2O -> Ammonium + XTP | cytosol | - | none (spontaneous) | -
Nucleoside triphosphate pyrophosphorylase (xtp) | H2O + XTP -> H+ + Diphosphate + Xanthosine 5'-phosphate | cytosol | 3.6.1.66 | WP_028490425.1 | -
5'-nucleotidase (XMP) | H2O + Xanthosine 5'-phosphate -> Phosphate + Xanthosine | cytosol | 3.1.3.5 | WP_028488337.1 or WP_028489455.1 | -
Guanylate cyclase | GTP -> 3',5'-Cyclic GMP + Diphosphate | cytosol | 4.6.1.2 | WP_028489971.1 | -
3',5'-cyclic-nucleotide phosphodiesterase | 3',5'-Cyclic GMP + H2O -> GMP + H+ | cytosol | 3.1.4.35 | WP_028488513.1 | -
Linear diguanylate phosphodiesterase | H2O + 5-Phosphoguanylyl(3->5)guanosine -> 2 GMP + H+ | cytosol | - | - | -
Nucleoside-diphosphate kinase (ATP:GDP) | ATP + GDP <-> ADP + GTP | cytosol | 2.7.4.6 | WP_038140067.1 | -
Nucleoside-diphosphate kinase (ATP:UDP) | ATP + UDP <-> ADP + UTP | cytosol | 2.7.4.6 | WP_038140067.1 | -
Nucleoside triphosphate pyrophosphorylase (utp) | H2O + UTP -> H+ + Diphosphate + UMP | cytosol | 3.6.1.8 | WP_028488926.1 | -
Nicotinate-nucleotide adenylyltransferase | ATP + H+ + Nicotinate D-ribonucleotide <-> Deamino-NAD+ + Diphosphate | cytosol | 2.7.7.18 | WP_028488761.1 or WP_028489117.1 | -
5'-nucleotidase (CMP) | CMP + H2O -> Cytidine + Phosphate | cytosol | 3.1.3.91 | WP_028488337.1 or WP_028489455.1 | -
5'-nucleotidase (AMP) | AMP + H2O -> Adenosine + Phosphate | cytosol | 3.1.3.5 | WP_028488337.1 or WP_028489455.1 | -
Adenosine kinase | Adenosine + ATP -> ADP + AMP + H+ | cytosol | 2.7.1.74 | WP_028488996.1 | -
Nucleoside-triphosphatase (GTP) | GTP + H2O -> GDP + H+ + Phosphate | cytosol | 3.6.5.6 | WP_051542965.1 | -
Nucleoside triphosphate pyrophosphorylase (gtp) | GTP + H2O -> GMP + H+ + Diphosphate | cytosol | 3.6.1.8 | WP_028488926.1 or WP_028490301.1 | -
Nucleoside triphosphate pyrophosphorylase (atp) | ATP + H2O -> AMP + H+ + Diphosphate | cytosol | 3.6.1.8 | WP_028488926.1 | -
Ribonucleoside-diphosphate reductase (ADP) | ADP + Reduced thioredoxin -> DADP + H2O + Oxidized thioredoxin | cytosol | 1.17.4.1 | WP_028489406.1 or WP_028490433.1 or (WP_084260428.1 and WP_084260435.1) | -
Deoxyadenylate kinase | ATP + DAMP <-> ADP + DADP | cytosol | 2.7.4.3 | WP_028489679.1 or WP_038140801.1 | -
Nucleoside-diphosphate kinase (ATP:dADP) | ATP + DADP <-> ADP + DATP | cytosol | 2.7.4.6 | WP_038140067.1 | -
DATP amine hydrolysis (spontaneous) | DATP + H+ + H2O -> DITP + Ammonium | cytosol | - | none (spontaneous) | -
Nucleoside triphosphate pyrophosphorylase (ditp) | DITP + H2O -> DIMP + H+ + Diphosphate | cytosol | 3.6.1.66 | WP_028490425.1 | -
5'-nucleotidase (dIMP) | DIMP + H2O -> Deoxyinosine + Phosphate | cytosol | - | WP_028488337.1 | -
Nucleoside triphosphate pyrophosphorylase (datp) | DATP + H2O -> DAMP + H+ + Diphosphate | cytosol | 3.6.1.19 | WP_028488926.1 | -
Ribonucleoside-diphosphate reductase (GDP) | GDP + Reduced thioredoxin -> DGDP + H2O + Oxidized thioredoxin | cytosol | 1.17.4.1 | WP_028489406.1 or WP_028490433.1 or (WP_084260428.1 and WP_084260435.1) | -
Deoxyguanylate kinase (dGMP:ATP) | ATP + DGMP <-> ADP + DGDP | cytosol | 2.7.4.8 | WP_028489589.1 | -
Nucleoside-diphosphate kinase (ATP:dGDP) | ATP + DGDP <-> ADP + DGTP | cytosol | 2.7.4.6 | WP_038140067.1 | -
Nucleoside triphosphate pyrophosphorylase (dgtp) | DGTP + H2O -> DGMP + H+ + Diphosphate | cytosol | 3.6.1.19 | WP_028488926.1 or WP_028490301.1 | -
5'-nucleotidase (dGMP) | DGMP + H2O -> Deoxyguanosine + Phosphate | cytosol | 3.1.3.89 | WP_028488337.1 or WP_028489455.1 | -
Nucleoside triphosphate tripolyhydrolase | DGTP + H2O -> Deoxyguanosine + Inorganic triphosphate | cytosol | 3.1.5.1 | WP_028489363.1 | -
Ribonucleoside-diphosphate reductase (UDP) | Reduced thioredoxin + UDP -> DUDP + H2O + Oxidized thioredoxin | cytosol | 1.17.4.1 | WP_028489406.1 or WP_028490433.1 or (WP_084260428.1 and WP_084260435.1) | -

Subsystem: Nucleotide Salvage Pathway